A KEGG organism pathway
Organism: Drosophila arizonae (Eukaryotes > Animals > Insects > Diptera)
Genes are placed on KEGG's reference pathway by orthology. The organism may not use every step.

[Reaction sequence 1 (genes listed for only part of it)]
1. Ammonia => L-Glutamine. ATP + L-Glutamate + Ammonia <=> ADP + Orthophosphate + L-Glutamine (R00253, EC 6.3.1.2). Catalysed by glutamine synthetase: Gs1 (108611088), Gs2 (108619531).
2. L-Glutamine => Carbamoyl phosphate. 2 ATP + L-Glutamine + HCO3- + H2O <=> 2 ADP + Orthophosphate + L-Glutamate + Carbamoyl phosphate (R00575, EC 6.3.5.5). Catalysed by carbamoyl-phosphate synthase / aspartate carbamoyltransferase / dihydroorotase: r (108618190).
3. Carbamoyl phosphate => L-Citrulline. Reaction R01398. No gene is listed for this step.
4. L-Citrulline => N-(L-Arginino)succinate. ATP + L-Citrulline + L-Aspartate <=> AMP + Diphosphate + N-(L-Arginino)succinate (R01954, EC 6.3.4.5). Catalysed by argininosuccinate synthase: Ass (108609074).
5. N-(L-Arginino)succinate => L-Arginine. N-(L-Arginino)succinate <=> Fumarate + L-Arginine (R01086, EC 4.3.2.1). Catalysed by argininosuccinate lyase: Argl (108611107).
6. L-Arginine => CO2 + Ammonia. Reaction R13308. No gene is listed for this step.

[Further reactions]
* N-Acetylornithine => L-Ornithine. N-Acetylornithine + H2O <=> Acetate + L-Ornithine (R00669, EC 3.5.1.14). Catalysed by aminoacylase: 108611518, 108621151, 108621152, 108621153.
* L-Arginine => L-Ornithine + Urea. L-Arginine + H2O <=> L-Ornithine + Urea (R00551, EC 3.5.3.1). Catalysed by arginase: arg (108618290).
* L-Glutamate <=> Ammonia. L-Glutamate + NAD+ + H2O <=> 2-Oxoglutarate + Ammonia + NADH + H+ (R00243, EC 1.4.1.3). Catalysed by glutamate dehydrogenase (NAD(P)+): Gdh (108621154), 108621284, 108621285.
* L-Glutamate <=> Ammonia. L-Glutamate + NADP+ + H2O <=> 2-Oxoglutarate + Ammonia + NADPH + H+ (R00248, EC 1.4.1.3). Catalysed by glutamate dehydrogenase (NAD(P)+): Gdh, 108621284, 108621285.
* L-Arginine <=> L-Citrulline. 2 L-Arginine + 4 Oxygen + 3 NADPH + 3 H+ <=> 2 Nitric oxide + 2 L-Citrulline + 3 NADP+ + 4 H2O (R00557, EC 1.14.13.39). Catalysed by nitric-oxide synthase, brain: Nos (108609612).
* L-Glutamine => Ammonia. L-Glutamine + H2O <=> L-Glutamate + Ammonia (R00256, EC 3.5.1.2, 6.3.5.5). Catalysed by glutaminase: GLS (108617342); carbamoyl-phosphate synthase / aspartate carbamoyltransferase / dihydroorotase: r.
* 2-Oxoglutarate => L-Glutamate. L-Alanine + 2-Oxoglutarate <=> Pyruvate + L-Glutamate (R00258, EC 2.6.1.2). Catalysed by alanine transaminase: 108618211.
* 2-Oxoglutarate => L-Glutamate. L-Aspartate + 2-Oxoglutarate <=> Oxaloacetate + L-Glutamate (R00355, EC 2.6.1.1). Catalysed by aspartate aminotransferase, cytoplasmic: 108614748, Got1 (108615189); aspartate aminotransferase, mitochondrial: Got2 (108610561).

This pathway is Arginine biosynthesis - Drosophila arizonae.
KEGG pathway daz00220
Class: Metabolism > Amino acid metabolism
